Organism: Theobroma cacao
Source: CocoaCyc enzyme list, placed on PMN pathways by enzyme name (computationally predicted pathway/genome database)

Steps:
1. UDP-α-D-glucose + coniferyl alcohol => H+ + coniferin + UDP (EC 2.4.1.111)
   enzyme: coniferyl alcohol glucosyltransferase, encoded by Thecc.02G105200, Thecc.02G104200, Thecc.02G104600, Thecc.10G167600, Thecc.10G168000, Thecc.05G201500, Thecc.08G002700, Thecc.02G104300, Thecc.02G105100, Thecc.03G315100, Thecc.02G104500, Thecc.02G105300
   follows step 2
2. H2O + coniferin => coniferyl alcohol + D-glucopyranose (EC 3.2.1.126)
   no enzyme is linked to this step in the database

Genes (12): Thecc.02G105200, Thecc.02G104200, Thecc.02G104600, Thecc.10G167600, Thecc.10G168000, Thecc.05G201500, Thecc.08G002700, Thecc.02G104300, Thecc.02G105100, Thecc.03G315100, Thecc.02G104500, Thecc.02G105300

This is the pathway coniferin metabolism

Identifier: PWY-116
Pathway class: Lignin Biosynthesis; Phenylpropanoid Derivative Degradation
Evidence in the reference record: experimental
References: PMID 11042211, 10973093, 5593877, 4731963, 11430981, 15907484, 11960740, 14503002, 10430877, 14709025, 15986215, 7765617, 7724669, 10412914, 27355, 10853, 6210530, 15144378

Summary (from the reference record of this pathway):
General background: Glucosyltransferases as one subclass of glycosyltransferases are involved in the glucosylation of a broad variety of secondary plant metabolites, amongst them monolignols involved in the metabolic sequence of lignin biosynthesis. Modifying enzymes such as the multigene family of glucosyltransferases contribute to the plasticity of metabolism where corresponding products are either involved in a particular biosynthetic route or may act as gateways into different metabolic pathways [PMID 11042211] [PMID 10973093]. The presence and significance to lignification of glucosylated cinnamyl alcohols in the cambium of woody plants were emphasized several decades ago by Freudenberg [PMID 5593877]. Although glucosyltransferases in general may cover a broad substrate spectrum it has been demonstrated that certain glucosyltransferases exhibit a rather strict specificity towards their substrates [PMID 4731963] [PMID 11430981] [PMID 15907484]. Extensive research has revised the view about how the metabolic sequence for lignin formation proceeds in plants. It appears that the interconversion of lignin precursors may occur at varied points along the lignification pathway, along a preferred metabolic route, but most probably not at the phenylpropanoid acid stage [PMID 11960740] [PMID 14503002]. Furthermore, the ratio of guaiacyl to syringyl units can be modified at the level of CoA esters, cinnamyl aldehydes [PMID 10430877], cinnamyl alcohols [PMID 14709025] and monolignol glucosides. However, it is still a matter of debate whether and to what extent monomeric alcohol and aldehyde glucosides are involved in the in vivo lignin biosynthesis [PMID 11430981] [PMID 15986215] and more research is needed to address this issue. The CAGT activity obtained from seasonal harvests of cambium and developing xylem appeared synchronously with resumption of cambial cell-division activity and is, as its product coniferin, completely undetectable in dormant tissues. This link between cambial and enzymatic activity still remains to be demonstrated for the enzymatic counterpart of this pathway, the coniferin specific β-glucosidase [PMID 7765617] [PMID 7724669] [PMID 10412914] which liberates the aglycones and makes them available for the final assembly of lignin. The turnover of coniferin in pine seedlings has been measured with a half life in the order of 60 to 120 hr, but a quantitative correlation between coniferin turnover and lignification could not be established [PMID 27355]. Coniferin accumulation appears to be under hormonal control. The metabolization of exogenous coniferin in dependence on hormone supplements has been demonstrated in cell cultures of Pinus strobus cambium. A combination of auxin-cytokinin in the media quickly abolished exogenous applied coniferin whereas the control experiment (auxin and cytokinin alone) had no such effect. It was discussed that a defined ratio of auxin to cytokinin promotes coniferin hydrolysis as demonstrated in various plant tissues and that the varying ratio of this plant hormones throughout the cambial region may be the regulative principle for the observed spatial and temporal phenomenon of accumulation or disappearance of coniferin. Proof for the significance of exogenous and endogenous signals on the biosynthesis of phenylpropanoids and their derivatives is also the recently published accumulation of coniferin and syringin upon light induction in roots of Arabidopsis thaliana [PMID 15144378]. The reported coniferin accumulation is the result of a high-irradiance response (HIR) demonstrating the involvement of primary photoreceptors such as phytochrome and cryptochrome. About the pathway: The most prominent monolignol glucoside accumulating in a variety of plants is the 4-O-β-D-glucopyranoside of trans-coniferyl alcohol, i.e. coniferin. The enzyme catalyzing the formation of coniferin has been purified from different plant sources [PMID 10853] and appears to be most active in developing xylem of gymnosperms [PMID 6210530] [PMID 11430981]. The UDPG:coniferyl alcohol glucosyltransferase (CAGT) also glucosylates sinapyl alcohol with high efficiency in pine cambium and cell cultures of Forsythia and Rosa spec. [PMID 10853]. In addition, coniferyl and sinapyl aldehydes have been converted with comparable catalytic efficiency [PMID 6210530] [PMID 11430981] [PMID 10853] (monolignol glucosides biosynthesis). The coniferin specific β-glucosidase (and isomers thereof) was isolated from the differentiating xylem of pines and characterized with regard to biochemical and molecular features [PMID 7765617] [PMID 7724669] [PMID 10412914]. The β-glucosidase specifically acts on coniferin and syringin and has been shown to be exclusively localized to the differentiating xylem [PMID 7724669] supporting a potential role of the enzyme in the lignification process. The in vitro finding that coniferylaldehyde glucoside can be enzymatically derive from coniferin and that the aldehyde glucoside can be deglucosylated to yield coniferylaldehyde suggest an alternative pathway for coniferin to enter the monolignol biosynthetic route [PMID 15986215].
